One subsystem of 1805475.3 (emmamglass/ProbioticsAndWomensHealth), a genome-scale metabolic model of Bacillus massilinigeriensis: 23 reactions and 41 genes.
The model file names no subsystems; reactions are grouped by the subsystem or pathway that their identifiers have in BiGG, VMH, KEGG or MetaCyc, so a group may be only a fragment of its pathway.
The model names genes by KEGG entries, such as bmet:BMMGA3_11305. These are probably homologs, not this organism's own genes.

1. (R)-Methylmalonyl-Coa Coa-Carbonylmutase, EC 5.4.99.2
   L-methylmalonyl-CoA <-> Succinyl-CoA  (cytosol)
   Genes: bmet:BMMGA3_11305 or pfla:Pflav_041560 or lis:LIL_20263 or baci:B1NLA3E_15355

2. Methylglutaconyl-Coa Hydratase, EC 4.2.1.18
   HMG-CoA <-> 3-Methylglutaconyl-CoA + H2O  (cytosol)
   Genes: lys:LBYS11_02275

3. Methylmalonyl-Coa Epimerase, EC 5.1.99.1
   L-methylmalonyl-CoA <-> D-methylmalonyl-CoA  (cytosol)
   Genes: bmet:BMMGA3_11270

4. (2S,3S)-3-hydroxy-2-methylbutanoyl-CoA:NAD+ oxidoreductase, EC 1.1.1.178, 1.1.1.35
   2-methyl-3-hydroxy-butyryl-CoA + NAD <-> NADH + H+ + 2-Methylacetoacetyl-CoA  (cytosol)
   Genes: sale:EPH95_16455 or bif:N288_05050

5. Acetyl-Coa C-Acyltransferase, EC 2.3.1.16, 2.3.1.9
   2-Methylacetoacetyl-CoA + CoA <-> Propionyl-CoA + Acetyl-CoA  (cytosol)
   Genes: bacq:DOE78_21205 or prd:F7984_10205

6. Propionyl-Coa Carboxylase, EC 6.4.1.3
   H2CO3 + ATP + Propionyl-CoA -> Phosphate + D-methylmalonyl-CoA + ADP + H+  (cytosol)
   Genes: jme:EEW87_003765 or bon:A361_20040 or sje:AAV35_011580

7. Valine Transaminase, EC 2.6.1.42, 2.6.1.6
   L-Valine + 2-Oxoglutarate <-> L-Glutamate + 3-Methyl-2-oxobutanoate  (cytosol)
   Genes: bmet:BMMGA3_07960

8. Isoleucine Transaminase, EC 2.6.1.42
   L-Isoleucine + 2-Oxoglutarate <-> L-Glutamate + 3MOP  (cytosol)
   Genes: bmet:BMMGA3_07960

9. BRANCHED-CHAINAMINOTRANSFERLEU-RXN, EC 2.6.1.42, 2.6.1.6, 2.6.1.67
   L-Leucine + 2-Oxoglutarate <-> 4MOP + L-Glutamate  (cytosol)
   Genes: bmet:BMMGA3_07960

10. L-3-Amino-isobutanoate:2-oxoglutarate aminotransferase, EC 2.6.1.22
   L-3-Amino-isobutyrate + 2-Oxoglutarate <-> L-Glutamate + 3-Oxo-2-methylpropanoate  (cytosol)
   Genes: acit:HPK19_20110

11. (S)-Methylmalonate semialdehyde:NAD+ oxidoreductase, EC 1.2.1.3
   3-Oxo-2-methylpropanoate + H2O + NAD <-> Methylmalonate + NADH + 2 H+  (cytosol)
   Genes: prd:F7984_10235 or nmk:CHR53_13120 or bif:N288_12280

12. 3-methyl-2-oxobutanoate dehydrogenase, 4-Methyl-2-oxopentanoate transforming, EC 1.2.4.4
   TPP + H+ + 4MOP <-> 3-Methyl-1-hydroxybutyl-TPP + CO2  (cytosol)
   Genes: sta:STHERM_c19760 or bif:N288_17730 or bmet:BMMGA3_11320

13. L-leucine:NAD+ oxidoreductase(deaminating), EC 1.4.1.9
   L-Leucine + H2O + NAD <-> 4MOP + NADH + NH3 + H+  (cytosol)
   Genes: gst:HW35_03905

14. 3-methyl-2-oxobutanoate dehydrogenase, 3-Methyl-2-oxopentanoate transforming, EC 1.2.4.4
   TPP + H+ + 3MOP <-> 2-Methyl-1-hydroxybutyl-TPP + CO2  (cytosol)
   Genes: sta:STHERM_c19760 or bif:N288_17730 or bmet:BMMGA3_11320

15. 3-methyl-2-oxobutanoate dehydrogenase, EC 1.2.4.4
   TPP + H+ + 3-Methyl-2-oxobutanoate <-> CO2 + 2-Methyl-1-hydroxypropyl-TPP  (cytosol)
   Genes: sta:STHERM_c19760 or bif:N288_17730 or bmet:BMMGA3_11320

16. 3-methyl-2-oxobutanoate dehydrogenase, 2-Methyl-1-hydroxypropyl-ThPP transforming, EC 1.2.4.4
   2-Methyl-1-hydroxypropyl-TPP + Lipoamide <-> TPP + S-(2-Methylpropionyl)-dihydrolipoamide  (cytosol)
   Genes: sta:STHERM_c19760 or bif:N288_17730 or bmet:BMMGA3_11320

17. Dihydrolipoyllysine-Residue (2-Methylpropanoyl)Transferase, Isobutyryl-Coa Forming, EC 2.3.1.168
   CoA + S-(2-Methylpropionyl)-dihydrolipoamide <-> Isobutyryl-CoA + Dihydrolipoamide  (cytosol)
   Genes: gst:HW35_03880

18. L-Valine:NAD+ oxidoreductase(deaminating), EC 1.4.1.-, 1.4.1.23, 1.4.1.9
   H2O + NAD + L-Valine <-> NADH + NH3 + H+ + 3-Methyl-2-oxobutanoate  (cytosol)
   Genes: gst:HW35_03905

19. (S)-3-Hydroxyisobutyryl-CoA hydro-lyase, EC 4.2.1.17
   Methacrylyl-CoA + H2O <-> (S)-3-Hydroxyisobutyryl-CoA  (cytosol)
   Genes: dex:HWD60_13890 or dor:Desor_2958 or kyr:CVV65_07790 or aul:DCC27_009780

20. Unsaturated Acyl-Coa Hydratase, EC 4.2.1.17
   2-methyl-3-hydroxy-butyryl-CoA <-> Tiglyl-CoA + H2O  (cytosol)
   Genes: dex:HWD60_13890 or dor:Desor_2958 or kyr:CVV65_07790 or aul:DCC27_009780

21. Isovaleryl-Coa Dehydrogenase, EC 1.3.8.4, 1.3.99.10, 1.3.99.3
   Isovaleryl-CoA + FAD <-> FADH2 + Dimethylacryloyl-CoA  (cytosol)
   Genes: btk:BT9727_2327 or fre:Franean1_4497 or nmk:CHR53_05825 or bif:N288_03700 or prd:F7984_16030 or gjf:M493_14370 or bthv:CQJ30_08985 or vim:GWK91_03015 or bcoh:BC6307_01840 or vne:CFK40_15010 or pgq:FK545_08815

22. Enoyl-Coa Hydratase, 3-Hydroxyisovaleryl-Coa Forming, EC 4.2.1.17
   H2O + Dimethylacryloyl-CoA <-> 3-Hydroxyisovaleryl-CoA  (cytosol)
   Genes: dex:HWD60_13890 or dor:Desor_2958 or kyr:CVV65_07790 or aul:DCC27_009780

23. 3-Hydroxy-2-methylpropanoate:NAD+ oxidoreductase, EC 1.1.1.31, 1.1.1.35
   (2R)-3-hydroxy-2-methylpropanoate + NAD <-> (2S)-2-methyl-3-oxopropanoate + NADH + H+  (cytosol)
   Genes: bon:A361_08610 or rhj:HZY79_16025 or bif:N288_05050 or baci:B1NLA3E_12480

Subsystem: Valine, leucine and isoleucine degradation